MapMan bin: Phytohormone action > brassinosteroid > perception and signal transduction > scaffold protein (TTL)
Species: Solanum lycopersicum
Database: MapMan bin assignment (PLAZA 5.0)
Identifier: 11.3.2.5
Parent bin: Phytohormone action > brassinosteroid > perception and signal transduction

Genes assigned to this bin (3):
- LOC101267166 (inactive TPR repeat-containing thioredoxin TTL3-like)
- Solyc07g062580.4
- Solyc10g007240.3
